Pathway: Ascorbate and aldarate metabolism - Planctopirus ephydatiae
KEGG pathway peh00053
Organism: Planctopirus ephydatiae (Prokaryotes > Bacteria > Planctomycetota > Planctopirus)
Projected from a reference pathway through KEGG orthologs, so not all of it need apply to this organism.
Class: Metabolism > Carbohydrate metabolism

## UDP-GlcA/GalA biosynthesis, UDP-Glc => UDP-GlcA => UDP-GalA (module M00999, complete in this genome)
1) UDP-glucose => UDP-glucuronate. UDP-glucose + H2O + 2 NAD+ <=> UDP-glucuronate + 2 NADH + 2 H+ (R00286, EC 1.1.1.22). Catalysed by UDPglucose 6-dehydrogenase: tuaD (Spb1_02380).
2) UDP-glucuronate <=> UDP-D-galacturonate (R01385, EC 5.1.3.6). Catalysed by UDP-glucuronate 4-epimerase: rfbB_2 (Spb1_02370).

## Further reactions
- L-Gulonate <=> L-Gulono-1,4-lactone. L-Gulono-1,4-lactone + H2O <=> L-Gulonate (R02933, EC 3.1.1.17). Catalysed by gluconolactonase: gnl_1 (Spb1_04860), gnl_2 (Spb1_29380).
- D-Glucuronolactone <=> D-Glucarate. D-Glucuronolactone + NAD+ + 2 H2O <=> D-Glucarate + NADH + H+ (R02957, EC 1.2.1.3). Catalysed by aldehyde dehydrogenase (NAD+): betB (Spb1_27110).
- 2,5-Dioxopentanoate <=> 2-Oxoglutarate. 2,5-Dioxopentanoate + NADP+ + H2O <=> 2-Oxoglutarate + NADPH + H+ (R00264, EC 1.2.1.26, 1.2.1.3). Catalysed by aldehyde dehydrogenase (NAD+): betB; 2,5-dioxopentanoate dehydrogenase: aldH (Spb1_22830).
- 2-Dehydro-3-deoxy-D-xylonate <=> 2,5-Dioxopentanoate. 2-Dehydro-3-deoxy-D-xylonate <=> 2,5-Dioxopentanoate + H2O (R09186, EC 4.2.1.141). Catalysed by 2-dehydro-3-deoxy-D-arabinonate dehydratase: Spb1_30970.

## Compounds on the reference map, across all species
Pyruvate; 2-Oxoglutarate; UDP-glucose; Ascorbate; GDP-mannose; myo-Inositol; UDP-glucuronate; D-Glucuronate; D-Arabinose; D-Xylulose 5-phosphate; L-Arabinose; D-Galacturonate; 2,5-Dioxopentanoate; L-Arabinonate; D-Tagaturonate; UDP-D-galacturonate; 3-Dehydro-L-gulonate; D-Arabinono-1,4-lactone; 5-Dehydro-4-deoxy-D-glucarate; 2-Dehydro-3-deoxy-L-arabinonate; L-Gulonate; D-Glucarate; D-Arabinonate; D-Galactarate; L-Gulono-1,4-lactone; Monodehydroascorbate; L-Ribulose 5-phosphate; L-Arabinono-1,4-lactone; L-Galactono-1,4-lactone; 2-Hydroxy-3-oxopropanoate; Threonate; L-Galactose; GDP-L-galactose; D-Glucuronolactone; beta-D-Glucuronoside; 3-Dehydro-L-threonate; L-xylo-Hexulonolactone; L-Xylulose 5-phosphate; 2-Dehydro-3-deoxy-D-xylonate; 2-Dehydro-3-deoxy-D-glucarate; 1-Phospho-alpha-D-galacturonate; (4R,5S)-4,5,6-Trihydroxy-2,3-dioxohexanoate; D-Glucuronate 1-phosphate; L-Xylonate; L-Lyxonate; Dehydroascorbate; Dehydro-D-arabinono-1,4-lactone; 3-Dehydro-L-gulonate 6-phosphate; L-Gulose; L-Gulose 1-phosphate; GDP-L-gulose; beta-L-Galactose 1-phosphate; L-Galactonate; L-Ascorbate 6-phosphate; D-Galactaro-1,5-lactone; D-Galactaro-1,4-lactone; L-Galactono-1,5-lactone

## Modules complete in this genome
- UDP-GlcA/GalA biosynthesis, UDP-Glc => UDP-GlcA => UDP-GalA (M00999)

## Related pathways
- Citrate cycle (TCA cycle); Pentose and glucuronate interconversions; Fructose and mannose metabolism; Amino sugar and nucleotide sugar metabolism; Glyoxylate and dicarboxylate metabolism
